# Coenzyme metabolism > molybdenum cofactor biosynthesis > precursor Z biosynthesis > cyclic pyranopterin monophosphate synthase (CNX2)

Organism: Cardamine hirsuta
Source: MapMan bin assignment (PLAZA 5.0)

Genes assigned to this bin (1):
- CARHR125690

Identifier: 7.1.1.1
Parent bin: Coenzyme metabolism > molybdenum cofactor biosynthesis > precursor Z biosynthesis
